Organism: Sphingomonas xanthus. Proteins placed by automatic annotation (unreviewed entries).

Sub-pathway: CoA from (R)-pantothenate
Step 1 of 5: pantothenate kinase (EC 2.7.1.33). Genes: coaX (FMM02_10350, A0A516ITT0)
  (R)-pantothenate + ATP = (R)-4'-phosphopantothenate + ADP + H(+) [RHEA:16373]
Step 3 of 5: phosphopantothenoylcysteine decarboxylase (EC 4.1.1.36); phosphopantothenate--cysteine ligase (CTP) (EC 6.3.2.5). Genes: coaBC (FMM02_01815, A0A516IPF3)
  N-[(R)-4-phosphopantothenoyl]-L-cysteine + H(+) = (R)-4'-phosphopantetheine + CO2 [RHEA:16793]
  (R)-4'-phosphopantothenate + L-cysteine + CTP = N-[(R)-4-phosphopantothenoyl]-L-cysteine + CMP + diphosphate + H(+) [RHEA:19397]
Step 4 of 5: pantetheine-phosphate adenylyltransferase (EC 2.7.7.3). Genes: coaD (FMM02_01980, A0A516IPZ5)
  (R)-4'-phosphopantetheine + ATP + H(+) = 3'-dephospho-CoA + diphosphate [RHEA:19801]
Step 5 of 5: dephospho-CoA kinase (EC 2.7.1.24). Genes: coaE (FMM02_06000, A0A516IRL9)
  3'-dephospho-CoA + ATP = ADP + CoA + H(+) [RHEA:18245]

Pathway: coenzyme A biosynthesis (cofactor biosynthesis) in Sphingomonas xanthus.
